Clusters of the STRING functional association network
Organism: Candida tropicalis MYA-3404
Each line gives the genes, then the name.

CTRG_00466, CTRG_03932, CTRG_03840, CTRG_04923, CTRG_05032 -> Mitochondrial iron-sulfur cluster biogenesis
CTRG_00502, CTRG_01031, CTRG_03655, CTRG_04173, CTRG_05103 -> BolA protein, and Glutaredoxin, PICOT-like
DRE2, CFD1, TAH18, CTRG_02169, CTRG_03246, NBP35, CTRG_05091, CIA1 -> CIA complex, and Mrp/NBP35 ATP-binding protein
CTRG_00145, CTRG_00321, CTRG_00363, CTRG_00670, CTRG_00766, CTRG_01940, CTRG_01957, CTRG_01213, CTRG_01319, CTRG_01495, CTRG_01804, CTRG_01899, CTRG_02471, CTRG_02537, CTRG_02125, CTRG_03446, CTRG_03604, CTRG_03719, CTRG_04126, CTRG_03766, CTRG_04315, CTRG_04516, CTRG_04569, CTRG_04734, CTRG_05106, CTRG_05134, CTRG_05156, CTRG_05323, CTRG_05502, CTRG_05515, CTRG_05843, CTRG_05922, CTRG_05959, CTRG_06033, CTRG_06137, CTRG_06144, CTRG_06174 -> Proteasome
CTRG_00165, CTRG_01913, CTRG_03198, CTRG_04781, CTRG_05389, CTRG_05711 -> Lipoic acid metabolism, and Thiamine transport
CTRG_01129, CTRG_02490, CTRG_02491, CTRG_03417, CTRG_03550, CTRG_04256, CTRG_06034 -> Ion gated channel activity, and NFU1-like
CTRG_00678, CTRG_02066, CTRG_01770, CTRG_02783, CTRG_03434, CTRG_03674, CTRG_04655, CTRG_04731, CTRG_04881, OCA5, CTRG_05728, CTRG_05859, CTRG_05860 -> Mixed, incl. Atypical dual-specificity phosphatase Siw14-like, and BTB/POZ domain
CTRG_00678, CTRG_02066, CTRG_01770, CTRG_03434, CTRG_03674, CTRG_04655, OCA5 -> Atypical dual-specificity phosphatase Siw14-like, and Regulator of chromosome condensation (RCC1) repeat
CTRG_00145, CTRG_00321, CTRG_00363, CTRG_00670, CTRG_01940, CTRG_01957, CTRG_01213, CTRG_01319, CTRG_01495, CTRG_01899, CTRG_02471, CTRG_02125, CTRG_03446, CTRG_03604, CTRG_03719, CTRG_03766, CTRG_04315, CTRG_04516, CTRG_04569, CTRG_04734, CTRG_05106, CTRG_05134, CTRG_05156, CTRG_05323, CTRG_05502, CTRG_05515, CTRG_05843, CTRG_05922, CTRG_05959, CTRG_06137, CTRG_06144, CTRG_06174 -> Proteasome complex
CTRG_00145, CTRG_00670, CTRG_01213, CTRG_01899, CTRG_02471, CTRG_02125, CTRG_03604, CTRG_03766, CTRG_04516, CTRG_04569, CTRG_05106, CTRG_05134, CTRG_05156, CTRG_05502, CTRG_05515, CTRG_05843, CTRG_05922, CTRG_05959, CTRG_06137, CTRG_06144 -> Proteasome subunit, and Motif in proteasome subunits, Int-6, Nip-1 and TRIP-15
CTRG_00145, CTRG_00670, CTRG_01899, CTRG_02471, CTRG_02125, CTRG_05106, CTRG_05134, CTRG_05156, CTRG_05502, CTRG_05515, CTRG_06137 -> Proteasome subunit
CTRG_00156, CTRG_00157, CTRG_00162, CTRG_00254, CTRG_00461, CTRG_00464, CTRG_00562, CTRG_00646, CTRG_00788, CTRG_00798, CTRG_00896, CTRG_00940, CTRG_02069, CTRG_01123, CTRG_01140, CTRG_01141, CTRG_01286, CTRG_01440, CTRG_01660, CTRG_01691, CTRG_01724, CTRG_01812, CTRG_02539, CTRG_02402, CTRG_03134, CTRG_03477, CTRG_03679, CTRG_04002, CTRG_04122, CTRG_04424, CTRG_04821, CTRG_04851, CTRG_05137, CTRG_05160, CTRG_05203, CTRG_05222, CTRG_05340, CTRG_05231, CTRG_05233, CTRG_05940, CTRG_05963, CTRG_06031, CTRG_06168 -> Mostly uncharacterized, incl. Oligosaccharide metabolic process, and PDR1 up-regulated protein 1-like
CTRG_00156, CTRG_00157, CTRG_00162, CTRG_00254, CTRG_00461, CTRG_00464, CTRG_00562, CTRG_00646, CTRG_00798, CTRG_00896, CTRG_00940, CTRG_02069, CTRG_01123, CTRG_01141, CTRG_01286, CTRG_01440, CTRG_01660, CTRG_01691, CTRG_01724, CTRG_01812, CTRG_02402, CTRG_03134, CTRG_03477, CTRG_03679, CTRG_04122, CTRG_04424, CTRG_04821, CTRG_04851, CTRG_05137, CTRG_05160, CTRG_05203, CTRG_05222, CTRG_05340, CTRG_05231, CTRG_05940, CTRG_05963, CTRG_06031, CTRG_06168 -> Mostly uncharacterized, incl. Oligosaccharide metabolic process, and Peptidase inhibitor activity
CTRG_00156, CTRG_00157, CTRG_00162, CTRG_00254, CTRG_00461, CTRG_00464, CTRG_00646, CTRG_00798, CTRG_00896, CTRG_00940, CTRG_02069, CTRG_01123, CTRG_01286, CTRG_01440, CTRG_01660, CTRG_01691, CTRG_01724, CTRG_01812, CTRG_02402, CTRG_03134, CTRG_03477, CTRG_04122, CTRG_04821, CTRG_05137, CTRG_05160, CTRG_05222, CTRG_05340, CTRG_05231, CTRG_05940, CTRG_05963, CTRG_06031, CTRG_06168 -> Mostly uncharacterized, incl. Alpha-mannosidase activity, and Peptidase inhibitor activity
CTRG_00156, CTRG_00157, CTRG_00162, CTRG_00461, CTRG_00464, CTRG_00646, CTRG_00896, CTRG_00940, CTRG_02069, CTRG_01123, CTRG_01286, CTRG_01440, CTRG_01660, CTRG_01691, CTRG_01724, CTRG_02402, CTRG_03477, CTRG_04821, CTRG_05137, CTRG_05222, CTRG_05340, CTRG_05231, CTRG_05940 -> Mixed, incl. Alpha-mannosidase activity, and Peptidase inhibitor activity
CTRG_00156, CTRG_00157, CTRG_00162, CTRG_00461, CTRG_00464, CTRG_01440, CTRG_01724, CTRG_04821, CTRG_05137, CTRG_05340 -> Mixed, incl. Alpha-mannosidase activity, and Peptidase inhibitor activity
CTRG_00157, CTRG_01724, CTRG_04821, CTRG_05137, CTRG_05340 -> Peptidase inhibitor activity, and Serine carboxypeptidase, serine active site
CTRG_00156, CTRG_00162, CTRG_00461, CTRG_00464, CTRG_01440 -> Mannose catabolic process, and Glycoside hydrolase family 63
CTRG_00646, CTRG_00896, CTRG_02069, CTRG_01123, CTRG_01286, CTRG_01660, CTRG_01691, CTRG_03477, CTRG_05231, CTRG_05940 -> Mixed, incl. PDR1 up-regulated protein 1-like, and Glutathione S-transferase, C-terminal domain
CTRG_01660, CTRG_01691, CTRG_03477, CTRG_05231, CTRG_05940 -> Mixed, incl. PDR1 up-regulated protein 1-like, and Shwachman-Bodian-Diamond syndrome (SBDS) protein
CTRG_00254, CTRG_04122, CTRG_05963, CTRG_06031, CTRG_06168 -> Mixed, incl. Carbohydrate kinase, FGGY, and Myo-inositol transport
CTRG_00562, CTRG_01141, CTRG_03679, CTRG_04424, CTRG_04851, CTRG_05203 -> Mixed, incl. Histidine triad, conserved site, and Integral component of mitochondrial outer membrane
CTRG_00062, CTRG_00501, CTRG_00914, CTRG_01916, CTRG_01139, CTRG_01160, CTRG_01683, CTRG_01774, CTRG_01775, CTRG_02638, CTRG_03262, CTRG_03682, CTRG_03962, CTRG_04083, CTRG_03733, CTRG_04495, CTRG_04598, CTRG_04711, CTRG_05894, CTRG_05951 -> Mostly uncharacterized, incl. RTA-like protein, and Frag1/DRAM/Sfk1
CTRG_00501, CTRG_01683, CTRG_01774, CTRG_01775, CTRG_02638, CTRG_03682, CTRG_03962, CTRG_04083, CTRG_04598, CTRG_04711, CTRG_05894 -> Mixed, incl. RTA-like protein, and Frag1/DRAM/Sfk1
CTRG_03682, CTRG_03962, CTRG_04083, CTRG_04598, CTRG_05894 -> Mixed, incl. Extrinsic component of fungal-type vacuolar membrane, and Glucan catabolic process
CTRG_00062, CTRG_01916, CTRG_01139, CTRG_01160, CTRG_05951 -> Mixed, incl. Stomatin/HflK family, and Proteolipid membrane potential modulator
CTRG_00113, CTRG_00573, CTRG_00582, CTRG_00629, CTRG_01541, CTRG_01550, CTRG_01824, CTRG_03300, CTRG_03335, CTRG_03475, CTRG_04669, CTRG_04705, CTRG_05438, CTRG_05792, CTRG_05848, CTRG_05967, CTRG_06205 -> Mixed, incl. Peptide N-acetyl-beta-D-glucosaminyl asparaginase amidase A, and Acetate transport
CTRG_00629, CTRG_03300, CTRG_03475, CTRG_04705, CTRG_05438 -> Mixed, incl. tRNA 2-O-methyltransferase activity, and Spermidine transport
CTRG_00113, CTRG_00573, CTRG_00582, CTRG_01550, CTRG_01824, CTRG_03335, CTRG_05848 -> Mixed, incl. Peptide N-acetyl-beta-D-glucosaminyl asparaginase amidase A, and Mitochondrial fission
CTRG_00042, CTRG_00074, CTRG_00135, CTRG_00223, CTRG_00554, CTRG_00694, CTRG_00741, CTRG_00752, CTRG_00795, CTRG_01921, CTRG_01164, CTRG_01165, CTRG_01322, CTRG_01648, CTRG_02506, CTRG_02514, CTRG_02628, CTRG_02652, CTRG_02955, CTRG_02338, CTRG_03060, CTRG_03121, CTRG_03402, CTRG_03419, CTRG_03572, CTRG_03602, CTRG_04303, CTRG_04491, CTRG_04615, CTRG_04927, CTRG_05272, CTRG_05575, CTRG_05662, CTRG_05663, CTRG_05872, CTRG_05979, CTRG_06081, CTRG_06084, CTRG_06098, CTRG_06249, CTRG_06250 -> Sugar/inositol transporter, and Glucose transmembrane transporter activity
CTRG_00042, CTRG_00074, CTRG_00135, CTRG_00223, CTRG_00554, CTRG_00694, CTRG_00741, CTRG_00752, CTRG_00795, CTRG_01921, CTRG_01164, CTRG_01165, CTRG_01322, CTRG_01648, CTRG_02506, CTRG_02514, CTRG_02628, CTRG_02652, CTRG_02338, CTRG_03572, CTRG_03602, CTRG_04303, CTRG_04491, CTRG_04615, CTRG_04927, CTRG_05272, CTRG_05575, CTRG_05662, CTRG_05663, CTRG_05979, CTRG_06081, CTRG_06084, CTRG_06098, CTRG_06249, CTRG_06250 -> Sugar/inositol transporter, and Glucose transmembrane transporter activity
CTRG_00042, CTRG_00135, CTRG_00554, CTRG_00741, CTRG_00752, CTRG_00795, CTRG_01921, CTRG_01164, CTRG_01165, CTRG_01322, CTRG_01648, CTRG_02506, CTRG_02514, CTRG_02628, CTRG_02652, CTRG_02338, CTRG_03572, CTRG_04303, CTRG_04491, CTRG_04615, CTRG_04927, CTRG_05272, CTRG_05575, CTRG_05662, CTRG_05663, CTRG_05979, CTRG_06249, CTRG_06250 -> Sugar transporter, conserved site, and Std1/Mth1
CTRG_00042, CTRG_00554, CTRG_00741, CTRG_00752, CTRG_01921, CTRG_01165, CTRG_01322, CTRG_01648, CTRG_02506, CTRG_02514, CTRG_02628, CTRG_02652, CTRG_03572, CTRG_04303, CTRG_04491, CTRG_04615, CTRG_04927, CTRG_05662, CTRG_05663, CTRG_06249, CTRG_06250 -> Sugar transporter, conserved site
CTRG_00042, CTRG_00554, CTRG_00741, CTRG_00752, CTRG_01921, CTRG_01165, CTRG_01648, CTRG_02506, CTRG_02514, CTRG_02628, CTRG_02652, CTRG_03572, CTRG_04303, CTRG_04927, CTRG_06249, CTRG_06250 -> Sugar/inositol transporter
CTRG_00042, CTRG_00741, CTRG_00752, CTRG_02506, CTRG_02628, CTRG_02652, CTRG_03572, CTRG_04927, CTRG_06249, CTRG_06250 -> Glucose transmembrane transport, and Myo-inositol transport
CTRG_02506, CTRG_02628, CTRG_02652, CTRG_03572, CTRG_06250 -> Glucose transmembrane transport, and Sugar/inositol transporter
CTRG_01213, CTRG_03604, CTRG_03766, CTRG_04516, CTRG_04569, CTRG_05843, CTRG_05922, CTRG_05959, CTRG_06144 -> Motif in proteasome subunits, Int-6, Nip-1 and TRIP-15, and Proteasome regulatory particle, base subcomplex
CTRG_00135, CTRG_01164, CTRG_02338, CTRG_05575, CTRG_05979 -> Mixed, incl. Std1/Mth1, and Fermentation
CTRG_00074, CTRG_00223, CTRG_00694, CTRG_03602, CTRG_06081, CTRG_06084, CTRG_06098 -> Inositol transporters
CTRG_02955, CTRG_03060, CTRG_03121, CTRG_03402, CTRG_03419, CTRG_05872 -> Mixed, incl. Regulation of response to biotic stimulus, and Amino acid permease/ SLC12A domain
